A KEGG organism pathway
Organism: Amphiprion ocellaris (clown anemonefish) (Eukaryotes > Animals > Fishes > other Teleostei)
Derived from the reference map by orthology, which does not show that the pathway is active here.

## Interactions and regulation (reference wiring, genes placed by orthology)
  Key: -> activation, -| inhibition, => induced expression, =| repressed expression, --- binding, -+- dissociation, ..> indirect effect, -/- lost interaction, ... state change.
  pan2 --- pan3
  pabpc1a group (pabpc1a, pabpc4, 111575041 [PABPC], 111588341 [PABPC]) --- btg3 group (btg3, btg1, btg4, 111562407 [TOB], 111570323 [TOB], si:dkey-79d12.5, 111579269 [TOB])
  pabpc1a group -> pan3 (binding/association)
  pabpc1a group -> cnot7/cnot8

## Genes
  111563872: ATP-dependent 6-phosphofructokinase, platelet type-like isoform X1 [K00850; EC 2.7.1.11]
  pfkm (111566980): ATP-dependent 6-phosphofructokinase, muscle type [K00850; EC 2.7.1.11]
  pfkla (111575578): ATP-dependent 6-phosphofructokinase, liver type-like isoform X1 [K00850; EC 2.7.1.11]
  pfkpa (111577540): ATP-dependent 6-phosphofructokinase, platelet type-like isoform X1 [K00850; EC 2.7.1.11]
  pfkmb (111588746): ATP-dependent 6-phosphofructokinase, muscle type-like [K00850; EC 2.7.1.11]
  111563984: polyribonucleotide nucleotidyltransferase 1, mitochondrial [K00962; EC 2.7.7.8]
  parn (111587654): poly(A)-specific ribonuclease PARN isoform X1 [K01148; EC 3.1.13.4]
  eno1b (111563212): enolase 1b, (alpha) [K01689; EC 4.2.1.11]
  eno1a (111570041): enolase 1a, (alpha) isoform X2 [K01689; EC 4.2.1.11]
  111571074: gamma-enolase [K01689; EC 4.2.1.11]
  eno3 (111584160): beta-enolase [K01689; EC 4.2.1.11]
  eno2 (111586836): gamma-enolase [K01689; EC 4.2.1.11]
  tent4a (111569840): terminal nucleotidyltransferase 4A isoform X1 [K03514; EC 2.7.7.19]
  tent4b (111572262): terminal nucleotidyltransferase 4B [K03514; EC 2.7.7.19]
  111573426: terminal nucleotidyltransferase 4A-like [K03514; EC 2.7.7.19]
  exosc9 (111577327): exosome complex component RRP45 [K03678]
  exosc2 (111578185): exosome complex component RRP4 [K03679]
  hspa9 (111573614): molecular chaperone DnaK [K04043]
  hspd1 (111583821): 60 kDa heat shock protein, mitochondrial [K04077; EC 5.6.1.7]
  exosc1 (111571900): exosome complex component CSL4 [K07573]
  cnot4a (111567065): LOW QUALITY PROTEIN: CCR4-NOT transcription complex subunit 4 [K10643; EC 2.3.2.27]
  exosc4 (111579005): exosome complex component RRP41 [K11600]
  pan2 (111581677): PAN2-PAN3 deadenylation complex catalytic subunit PAN2 isoform X1 [K12571; EC 3.1.13.4]
  pan3 (111584752): PAB-dependent poly(A)-specific ribonuclease subunit 3 [K12572]
  cnot3a (111586539): CCR4-NOT transcription complex subunit 3 [K12580]
  cnot3b (111586780): CCR4-NOT transcription complex subunit 3 [K12580]
  cnot7 (111569864): CCR4-NOT transcription complex subunit 7/8 [K12581]
  cnot8 (111581828): CCR4-NOT transcription complex subunit 7/8 [K12581]
  dcps (111567332): m7GpppX diphosphatase [K12584; EC 3.6.1.59]
  dis3 (111582675): exosome complex exonuclease DIS3/RRP44 [K12585; EC 3.1.13.-]
  exosc8 (111565949): exosome complex component RRP43 [K12586]
  exosc6 (111576592): exosome complex component MTR3 [K12587]
  exosc7 (111588544): exosome complex component RRP42 [K12589]
  exosc5 (111579595): exosome complex component RRP46 [K12590]
  exosc10 (111566402): exosome complex exonuclease RRP6 [K12591; EC 3.1.13.-]
  c1d (111570970): exosome complex protein LRP1 [K12592]
  zcchc7 (111567848): protein AIR1/2 [K12597]
  111576499: protein AIR1/2 [K12597]
  mtrex (111564818): exosome RNA helicase MTR4 [K12598; EC 5.6.2.6]
  skic2 (111569238): helicase SKI2W [K12599; EC 5.6.2.6]
  skic3 (111570769): superkiller protein 3 [K12600]
  skic8 (111567133): WD repeat-containing protein 61 [K12602]
  cnot6l (111563070): CCR4-NOT transcription complex subunit 6-like [K12603; EC 3.1.13.4]
  111569508: CCR4-NOT transcription complex subunit 6 [K12603; EC 3.1.13.4]
  cnot1 (111587720): CCR4-NOT transcription complex subunit 1 [K12604]
  cnot2 (111563358): CCR4-NOT transcription complex subunit 2 [K12605]
  111586091: CCR4-NOT transcription complex subunit 2 [K12605]
  cnot9 (111562777): CCR4-NOT transcription complex subunit 9 [K12606]
  111568512: CCR4-NOT transcription complex subunit 9 [K12606]
  cnot10 (111588962): CCR4-NOT transcription complex subunit 10 [K12607]
  dcp1a (111585908): mRNA-decapping enzyme 1A [K12610; EC 3.-.-.-]
  dcp1b (111571440): mRNA-decapping enzyme 1B [K12611; EC 3.-.-.-]
  dcp2 (111571382): m7GpppN-mRNA hydrolase [K12613; EC 3.6.1.62]
  111562609: probable ATP-dependent RNA helicase ddx6 [K12614; EC 5.6.2.7]
  ddx61 (111564218): probable ATP-dependent RNA helicase ddx6 [K12614; EC 5.6.2.7]
  ddx6 (111577343): probable ATP-dependent RNA helicase DDX6 [K12614; EC 5.6.2.7]
  111577675: enhancer of mRNA-decapping protein 3 [K12615]
  edc3 (111587610): enhancer of mRNA-decapping protein 3 [K12615]
  edc4 (111570679): enhancer of mRNA-decapping protein 4 [K12616]
  patl1 (111585879): DNA topoisomerase 2-associated protein PAT1 [K12617]
  xrn1 (111562863): 5'-3' exoribonuclease 1 [K12618; EC 3.1.13.-]
  xrn2 (111582655): 5'-3' exoribonuclease 2 [K12619; EC 3.1.13.-]
  lsm1 (111582194): U6 snRNA-associated Sm-like protein LSm1 [K12620]
  lsm2 (111567140): U6 snRNA-associated Sm-like protein LSm2 [K12621]
  lsm3 (111579967): U6 snRNA-associated Sm-like protein LSm3 [K12622]
  lsm4 (111574023): U6 snRNA-associated Sm-like protein LSm4 [K12623]
  lsm5 (111568991): U6 snRNA-associated Sm-like protein LSm5 [K12624]
  lsm6 (111563253): U6 snRNA-associated Sm-like protein LSm6 [K12625]
  lsm7 (111569287): U6 snRNA-associated Sm-like protein LSm7 [K12626]
  pabpc1a (111569381): polyadenylate-binding protein [K13126]
  111575041: polyadenylate-binding protein [K13126]
  pabpc4 (111578472): polyadenylate-binding protein [K13126]
  111588341: polyadenylate-binding protein [K13126]
  dhx36 (111587716): ATP-dependent DNA/RNA helicase DHX36 [K14442; EC 5.6.2.6]
  111562407: protein Tob/BTG [K14443]
  111570323: protein Tob/BTG [K14443]
  btg3 (111575200): protein Tob/BTG [K14443]
  si:dkey-79d12.5 (111577094): protein Tob/BTG [K14443]
  btg1 (111578143): protein Tob/BTG [K14443]
  111579269: protein Tob/BTG [K14443]
  btg4 (111586717): protein Tob/BTG [K14443]
  zgc:103759 (111568682): U8 snoRNA-decapping enzyme isoform X2 [K16855; EC 3.6.1.62, 3.6.1.64]
  dis3l (111586569): DIS3-like exonuclease 1 [K18681; EC 3.1.13.-]

Name of this pathway: RNA degradation - Amphiprion ocellaris (clown anemonefish)
KEGG pathway aoce03018
Class: Genetic Information Processing > Folding, sorting and degradation
